5-methoxycarbonylmethyl-2-thiouridine-tRNA biosynthesis in Schizopora paradoxa

Class: tRNA modification. Proteins placed by automatic annotation (unreviewed entries).

Member: tRNA carboxymethyluridine synthase (EC 2.3.1.311). Genes: SCHPADRAFT_843718 (A0A0H2S4N2)
  uridine(34) in tRNA + acetyl-CoA + S-adenosyl-L-methionine + H2O = 5-(carboxymethyl)uridine(34) in tRNA + 5'-deoxyadenosine + L-methionine + CoA + 2 H(+) [RHEA:61020]
Other members. Genes: SCHPADRAFT_932339 (A0A0H2R878), NCS6 (SCHPADRAFT_944146, A0A0H2RAE6), UBA4 (SCHPADRAFT_929825, A0A0H2RIU8), SCHPADRAFT_857586 (A0A0H2RY33), SCHPADRAFT_965750 (A0A0H2RY87), NCS2 (SCHPADRAFT_919621, A0A0H2RZV0), URM1 (SCHPADRAFT_824569, A0A0H2S177), SCHPADRAFT_901575 (A0A0H2S3N2), SCHPADRAFT_992340 (A0A0H2SEV1)
